Lactobacillus acidifarinae DSM 19394 (Tjmoutinho/Lactobacillus): Naphthalene degradation
Organism: Levilactobacillus acidifarinae DSM 19394 = JCM 15949
7 reactions and 8 genes.
The model file names no subsystems; reactions are grouped by the subsystem or pathway that their identifiers have in BiGG, VMH, KEGG or MetaCyc, so a group may be only a fragment of its pathway.

1. rxn04723, EC 1.2.1.-
   H2O + NAD + 3-Methylsalicylaldehyde ⇌ NADH + 2 H+ + 3-Methylsalicylate  (cytosol)
   Genes: 1423715_._3_._peg_._954

2. (2-naphthyl)methanol:NAD+ oxidoreductase, EC 1.1.1.1
   NAD + (2-Naphthyl)methanol ⇌ NADH + H+ + 2-Naphthaldehyde  (cytosol)
   Genes: 1423715_._3_._peg_._280 or 1423715_._3_._peg_._46 or 1423715_._3_._peg_._563 or 1423715_._3_._peg_._599 or 1423715_._3_._peg_._67 or 1423715_._3_._peg_._987 or 1423715_._3_._peg_._988

3. rxn04737, EC 1.2.1.-
   H2O + NAD + 2-Naphthaldehyde ⇌ NADH + 2 H+ + 2-Naphthoic acid  (cytosol)
   Genes: 1423715_._3_._peg_._954

4. salicylaldehyde:NAD+ oxidoreductase, EC 1.2.1.-, 1.2.1.65
   H2O + NAD + Salicylaldehyde ⇌ NADH + 2 H+ + SALC  (cytosol)
   Genes: 1423715_._3_._peg_._954

5. 1-hydroxymethylnaphthalene:NAD+ oxidoreductase, EC 1.1.1.1
   NAD + 1-Naphthalenemethanol ⇌ NADH + H+ + 1-Naphthaldehyde  (cytosol)
   Genes: 1423715_._3_._peg_._280 or 1423715_._3_._peg_._46 or 1423715_._3_._peg_._563 or 1423715_._3_._peg_._599 or 1423715_._3_._peg_._67 or 1423715_._3_._peg_._987 or 1423715_._3_._peg_._988

6. rxn04727, EC 1.2.1.-
   H2O + NAD + 1-Naphthaldehyde ⇌ NADH + 2 H+ + 1-Naphthoic acid  (cytosol)
   Genes: 1423715_._3_._peg_._954

7. rxn04744, EC 1.2.1.-
   H2O + NAD + 4-Hydroxymethylsalicylaldehyde ⇌ NADH + 2 H+ + 4-Hydroxymethylsalicylate  (cytosol)
   Genes: 1423715_._3_._peg_._954